Phosphatidylinositol signaling pathway in Rostratula benghalensis

Class: Signal transduction. Proteins placed by automatic annotation (unreviewed entries).

Member. Genes: Inpp4b (ROSBEN_R10740, A0A7L0CJE3)
  1D-myo-inositol 3,4-bisphosphate + H2O = 1D-myo-inositol 3-phosphate + phosphate [RHEA:43388]
Member. Genes: Inpp4a (ROSBEN_R03581, A0A7L0D2U3)
  1D-myo-inositol 1,3,4-trisphosphate + H2O = 1D-myo-inositol 1,3-bisphosphate + phosphate [RHEA:43392]
  1D-myo-inositol 3,4-bisphosphate + H2O = 1D-myo-inositol 3-phosphate + phosphate [RHEA:43388]
